Arginine and proline metabolism - Planococcus kocurii
KEGG pathway pku00330
Organism: Planococcus kocurii (Prokaryotes > Bacteria > Bacilli > Planococcus)
Genes are placed on KEGG's reference pathway by orthology. The organism may not use every step.
Class: Metabolism > Amino acid metabolism

[Polyamine biosynthesis, arginine => agmatine => putrescine => spermidine (module M00133, complete in this genome)]
1. L-Arginine => Agmatine. L-Arginine <=> Agmatine + CO2 (R00566, EC 4.1.1.19). Catalysed by arginine decarboxylase: AUO94_05585.
2. Agmatine => Putrescine. Agmatine + H2O <=> Putrescine + Urea (R01157, EC 3.5.3.11). Catalysed by agmatinase: AUO94_03390.
3. New starting compound: S-Adenosyl-L-methionine => S-Adenosylmethioninamine. S-Adenosyl-L-methionine + H+ <=> S-Adenosylmethioninamine + CO2 (R00178, EC 4.1.1.50). Catalysed by S-adenosylmethionine decarboxylase: AUO94_10455.
4. S-Adenosylmethioninamine + Putrescine => Spermidine. S-Adenosylmethioninamine + Putrescine <=> 5'-Methylthioadenosine + Spermidine (R01920, EC 2.5.1.16). Catalysed by spermidine synthase: AUO94_03385.

[Proline metabolism (module M00972, complete in this genome)]
1. L-Ornithine <=> L-Glutamate 5-semialdehyde. L-Ornithine + 2-Oxoglutarate <=> L-Glutamate 5-semialdehyde + L-Glutamate (R00667, EC 2.6.1.13). Catalysed by ornithine--oxo-acid transaminase: rocD (AUO94_11265).
2. L-Glutamate 5-semialdehyde <=> (S)-1-Pyrroline-5-carboxylate. L-Glutamate 5-semialdehyde <=> (S)-1-Pyrroline-5-carboxylate + H2O (R03314). Non-enzymatic.
3. (S)-1-Pyrroline-5-carboxylate <=> L-Proline. L-Proline + NAD+ <=> (S)-1-Pyrroline-5-carboxylate + NADH + H+ (R01248, EC 1.5.1.2). Catalysed by pyrroline-5-carboxylate reductase: AUO94_09185. Alternatively: L-Proline + NADP+ <=> (S)-1-Pyrroline-5-carboxylate + NADPH + H+ (R01251, EC 1.5.1.2). Catalysed by pyrroline-5-carboxylate reductase: AUO94_09185.
4. L-Proline => (S)-1-Pyrroline-5-carboxylate. L-Proline + Quinone <=> (S)-1-Pyrroline-5-carboxylate + Hydroquinone (R01253, EC 1.5.5.2). Catalysed by proline dehydrogenase: AUO94_08260, AUO94_15415.

[Proline biosynthesis, glutamate => proline (module M00015, complete in this genome)]
1. L-Glutamate => L-Glutamyl 5-phosphate. ATP + L-Glutamate <=> ADP + L-Glutamyl 5-phosphate (R00239, EC 2.7.2.11). Catalysed by glutamate 5-kinase: AUO94_00760.
2. L-Glutamyl 5-phosphate => L-Glutamate 5-semialdehyde. L-Glutamate 5-semialdehyde + Orthophosphate + NADP+ <=> L-Glutamyl 5-phosphate + NADPH + H+ (R03313, EC 1.2.1.41). Catalysed by glutamate-5-semialdehyde dehydrogenase: proA (AUO94_00765).
3. L-Glutamate 5-semialdehyde <=> (S)-1-Pyrroline-5-carboxylate. L-Glutamate 5-semialdehyde <=> (S)-1-Pyrroline-5-carboxylate + H2O (R03314). Non-enzymatic.
4. (S)-1-Pyrroline-5-carboxylate <=> L-Proline. Reaction R01251 (AUO94_09185), as in step 3 of module M00972.

[Further reactions]
  N4-Acetylaminobutanal => 4-Acetamidobutanoate. N4-Acetylaminobutanal + NAD+ + H2O <=> 4-Acetamidobutanoate + NADH + H+ (R05050, EC 1.2.1.3). Catalysed by aldehyde dehydrogenase (NAD+): AUO94_12670, AUO94_05305.
  L-Glutamate 5-semialdehyde => L-Glutamate. L-Glutamate 5-semialdehyde + NADP+ + H2O <=> L-Glutamate + NADPH + H+ (R13148, EC 1.2.1.88). Catalysed by 1-pyrroline-5-carboxylate dehydrogenase: AUO94_11270.
  L-Arginine => L-Ornithine. L-Arginine + H2O <=> L-Ornithine + Urea (R00551, EC 3.5.3.1). Catalysed by arginase: AUO94_16165.
  4-Guanidinobutanamide => 4-Guanidinobutanoate. 4-Guanidinobutanamide + H2O <=> 4-Guanidinobutanoate + Ammonia (R03180, EC 3.5.1.4). Catalysed by amidase: AUO94_13535.
  4-Aminobutyraldehyde => 4-Aminobutanoate. 4-Aminobutyraldehyde + NADP+ + H2O <=> 4-Aminobutanoate + NADPH + H+ (R01986, EC 1.2.1.3). Catalysed by aldehyde dehydrogenase (NAD+): AUO94_12670, AUO94_05305.
  4-Aminobutyraldehyde => 4-Aminobutanoate. 4-Aminobutyraldehyde + NAD+ + H2O <=> 4-Aminobutanoate + NADH + H+ (R02549, EC 1.2.1.3). Catalysed by aldehyde dehydrogenase (NAD+): AUO94_12670, AUO94_05305.
  Putrescine => N-Acetylputrescine. Acetyl-CoA + Putrescine <=> CoA + N-Acetylputrescine (R01154, EC 2.3.1.57). Catalysed by diamine N-acetyltransferase: AUO94_08865, AUO94_00580.
  L-Glutamate 5-semialdehyde => L-Glutamate. L-Glutamate 5-semialdehyde + NAD+ + H2O <=> L-Glutamate + NADH + H+ (R00245, EC 1.2.1.88). Catalysed by 1-pyrroline-5-carboxylate dehydrogenase: AUO94_11270.
  (S)-1-Pyrroline-5-carboxylate => L-Glutamate. (S)-1-Pyrroline-5-carboxylate + NAD+ + 2 H2O <=> L-Glutamate + NADH + H+ (R00707, EC 1.2.1.88). Catalysed by 1-pyrroline-5-carboxylate dehydrogenase: AUO94_11270.
  L-1-Pyrroline-3-hydroxy-5-carboxylate => Hydroxyproline. Hydroxyproline + NAD+ <=> L-1-Pyrroline-3-hydroxy-5-carboxylate + NADH + H+ (R03291, EC 1.5.1.2). Catalysed by pyrroline-5-carboxylate reductase: AUO94_09185.
  L-1-Pyrroline-3-hydroxy-5-carboxylate => Hydroxyproline. Hydroxyproline + NADP+ <=> L-1-Pyrroline-3-hydroxy-5-carboxylate + NADPH + H+ (R03293, EC 1.5.1.2). Catalysed by pyrroline-5-carboxylate reductase: AUO94_09185.
  L-4-Hydroxyglutamate semialdehyde => L-erythro-4-Hydroxyglutamate. L-erythro-4-Hydroxyglutamate + NADH + H+ <=> L-4-Hydroxyglutamate semialdehyde + NAD+ + H2O (R05051, EC 1.2.1.88). Catalysed by 1-pyrroline-5-carboxylate dehydrogenase: AUO94_11270.
  L-erythro-4-Hydroxyglutamate => (4R)-4-Hydroxy-2-oxoglutarate. L-erythro-4-Hydroxyglutamate + 2-Oxoglutarate <=> (4R)-4-Hydroxy-2-oxoglutarate + L-Glutamate (R05052, EC 2.6.1.1). Catalysed by aspartate aminotransferase: AUO94_06905.
  L-erythro-4-Hydroxyglutamate => (4R)-4-Hydroxy-2-oxoglutarate. D-Aspartate + (4R)-4-Hydroxy-2-oxoglutarate <=> Oxaloacetate + L-erythro-4-Hydroxyglutamate (R05053, EC 2.6.1.21). Catalysed by D-alanine transaminase: AUO94_10835.
  L-1-Pyrroline-3-hydroxy-5-carboxylate => L-erythro-4-Hydroxyglutamate. L-1-Pyrroline-3-hydroxy-5-carboxylate + NAD+ + 2 H2O <=> L-erythro-4-Hydroxyglutamate + NADH + H+ (R04444, EC 1.2.1.88). Catalysed by 1-pyrroline-5-carboxylate dehydrogenase: AUO94_11270.
  L-1-Pyrroline-3-hydroxy-5-carboxylate => L-erythro-4-Hydroxyglutamate. L-1-Pyrroline-3-hydroxy-5-carboxylate + NADP+ + 2 H2O <=> L-erythro-4-Hydroxyglutamate + NADPH + H+ (R04445, EC 1.2.1.88). Catalysed by 1-pyrroline-5-carboxylate dehydrogenase: AUO94_11270.
  Peptide => L-Proline. Peptide + H2O <=> L-Proline + Peptide (R00135, EC 3.4.11.5). Catalysed by proline iminopeptidase: AUO94_08165, AUO94_09585.

[Modules complete in this genome]
  Polyamine biosynthesis, arginine => agmatine => putrescine => spermidine (M00133)
  Proline biosynthesis, glutamate => proline (M00015)
  Proline degradation, proline => glutamate (M00970)
  Proline metabolism (M00972)
